AGORA2 Paenisporosarcina sp TG 14: Fatty acid oxidation
Organism: Paenisporosarcina sp TG 14
8 reactions and 13 genes.
Reactions are grouped by the subsystem they have in other AGORA2 strains.

1. acetyl-CoA C-acyltransferase (butanoyl-CoA) (r), EC 2.3.1.16
   Acetyl-CoA + Butanoyl-CoA ⇌ 3-Oxohexanoyl-CoA + CoA  (cytoplasm)
   Genes: C406_RS0104970 or C406_RS0102775 or C406_RS0111160 or C406_RS0103180 or C406_RS0118700 or C406_RS0115950 or C406_RS0101020 or C406_RS0109650 or C406_RS0109650 or C406_RS0101020 or C406_RS0118700 or C406_RS0115950 or C406_RS0103180 or C406_RS0111160 or C406_RS0102775

2. acetyl-CoA C-acyltransferase (hexanoyl-CoA) (r), EC 2.3.1.16
   Acetyl-CoA + Hexanoyl-CoA (n-C6:0CoA) ⇌ 3-Oxooctanoyl-CoA + CoA  (cytoplasm)
   Genes: C406_RS0104970 or C406_RS0109650 or C406_RS0102775 or C406_RS0111160 or C406_RS0118700 or C406_RS0115950 or C406_RS0103180 or C406_RS0101020

3. acetyl-CoA C-acyltransferase (octanoyl-CoA) (r), EC 2.3.1.16
   Acetyl-CoA + Octanoyl-CoA (n-C8:0CoA) ⇌ 3-Oxodecanoyl-CoA + CoA  (cytoplasm)
   Genes: C406_RS0104970 or C406_RS0102775 or C406_RS0111160 or C406_RS0118700 or C406_RS0115950 or C406_RS0103180 or C406_RS0101020 or C406_RS0109650

4. acetyl-CoA C-acyltransferase (decanoyl-CoA) (r), EC 2.3.1.16
   Acetyl-CoA + Decanoyl-CoA (n-C10:0CoA) ⇌ 3-Oxododecanoyl-CoA + CoA  (cytoplasm)
   Genes: C406_RS0104970 or C406_RS0109650 or C406_RS0111160 or C406_RS0102775 or C406_RS0118700 or C406_RS0115950 or C406_RS0103180 or C406_RS0101020

5. acetyl-CoA C-acyltransferase (dodecanoyl-CoA) (r), EC 2.3.1.16
   Acetyl-CoA + Dodecanoyl-CoA (n-C12:0CoA) ⇌ 3-Oxotetradecanoyl-CoA + CoA  (cytoplasm)
   Genes: C406_RS0104970 or C406_RS0109650 or C406_RS0118700 or C406_RS0103180 or C406_RS0115950 or C406_RS0101020 or C406_RS0102775 or C406_RS0111160

6. acetyl-CoA C-acyltransferase (tetradecanoyl-CoA) (r), EC 2.3.1.16
   Acetyl-CoA + Tetradecanoyl-CoA (n-C14:0CoA) ⇌ 3-oxopalmitoyl-CoA(4-) + CoA  (cytoplasm)
   Genes: C406_RS0104970 or C406_RS0101020 or C406_RS0118700 or C406_RS0115950 or C406_RS0103180 or C406_RS0111160 or C406_RS0102775 or C406_RS0109650

7. Acetyl Coenzyme A Acp Transacylase, EC 2.3.1.38
   acyl carrier protein + Acetyl-CoA ⇌ Acetyl-ACP + CoA  (cytoplasm)
   Genes: C406_RS0115540 and (C406_RS0114830 or C406_RS0115535)

8. Malonyl Coenzyme A-Acp Transacylase, EC 2.3.1.85
   acyl carrier protein + Malonyl-CoA ⇌ CoA + Malonyl-[acyl-carrier protein]  (cytoplasm)
   Genes: C406_RS0102655 or C406_RS0111765